Fluorobenzoate degradation in Cryptococcus gattii serotype B (strain WM276 / ATCC MYA-4071)
Subsystem of Path2Models BMID000000142614, a genome-scale metabolic model of Cryptococcus gattii serotype B (strain WM276 / ATCC MYA-4071). It holds 1 reaction and 1 gene.
The model assigns no subsystems; reactions are grouped by the KEGG pathway of their KEGG reaction, so a group may be only a fragment of its pathway. Arrows are two-way because the pipeline did not curate directions.

- H2O + 4-Fluoromuconolactone <-> 2 H(+) + maleylacetate + fluoride in the intracellular. 4-fluoromuconolactone lactonohydrolase (EC 3.1.1.45), encoded by CGB_A7200C. KEGG R08121.